Cell cycle organisation > mitosis and meiosis > meiotic recombination > meiotic initiation
Dioscorea dumetorum, MapMan bin assignment (PLAZA 5.0)

Identifier: 13.3.5.1
Parent bin: Cell cycle organisation > mitosis and meiosis > meiotic recombination
Child terms with annotated genes: Cell cycle organisation > mitosis and meiosis > meiotic recombination > meiotic initiation > regulatory protein (DYAD/SWI1) (1); Cell cycle organisation > mitosis and meiosis > meiotic recombination > meiotic initiation > transcription factor (MMD1/DUET) (1); Cell cycle organisation > mitosis and meiosis > meiotic recombination > meiotic initiation > homolog pairing factor (ASY1) (1); Cell cycle organisation > mitosis and meiosis > meiotic recombination > meiotic initiation > chromosome axis protein (ASY4) (1)

Cell cycle organisation > mitosis and meiosis > meiotic recombination > meiotic initiation > regulatory protein (DYAD/SWI1) (1):
- DDU314G0263

Cell cycle organisation > mitosis and meiosis > meiotic recombination > meiotic initiation > transcription factor (MMD1/DUET) (1):
- DDU550G0506

Cell cycle organisation > mitosis and meiosis > meiotic recombination > meiotic initiation > homolog pairing factor (ASY1) (1):
DDU879G0331

Cell cycle organisation > mitosis and meiosis > meiotic recombination > meiotic initiation > chromosome axis protein (ASY4) (1):
- DDU445G0177
